Carbohydrate metabolism > nucleotide sugar biosynthesis > UDP-D-xylose biosynthesis
Oryza sativa Kitaake, MapMan bin assignment (PLAZA 5.0)

Identifier: 3.13.5
Parent bin: Carbohydrate metabolism > nucleotide sugar biosynthesis
Child terms with annotated genes: Carbohydrate metabolism > nucleotide sugar biosynthesis > UDP-D-xylose biosynthesis > UDP-D-glucuronic acid decarboxylase (6); Carbohydrate metabolism > nucleotide sugar biosynthesis > UDP-D-xylose biosynthesis > UDP-D-apiose / UPD-D-xylose synthetase (1)

Carbohydrate metabolism > nucleotide sugar biosynthesis > UDP-D-xylose biosynthesis > UDP-D-glucuronic acid decarboxylase (6):
OsKitaake01g147800, OsKitaake01g392200, OsKitaake03g129900, OsKitaake03g132400, OsKitaake05g133500, OsKitaake07g271100

Carbohydrate metabolism > nucleotide sugar biosynthesis > UDP-D-xylose biosynthesis > UDP-D-apiose / UPD-D-xylose synthetase (1):
OsKitaake01g488000
